# Peroxisome - Tigriopus californicus (tidepool copepod)
KEGG pathway tcf04146
Organism: Tigriopus californicus (tidepool copepod) (Eukaryotes > Animals > other Arthropods > Crustaceans)
Derived from the reference map by orthology, which does not show that the pathway is active here.
Only part of this genome's gene assignments is listed here.
Class: Cellular Processes > Transport and catabolism

Interactions and regulation (reference wiring, genes placed by orthology)
- Key: -> activation, -| inhibition, => induced expression, =| repressed expression, --- binding, -+- dissociation, ..> indirect effect, -/- lost interaction, ... state change.
- Pex13 is linked to Pex14 (relation type not given)
- Pex5 is linked to Pex14 (relation type not given)

Genes
- 131881123: uncharacterized protein LOC131881123 [K00106; EC 1.17.1.4, 1.17.3.2]
- 131881124: uncharacterized protein LOC131881124 isoform X1 [K00106; EC 1.17.1.4, 1.17.3.2]
- 131881125: uncharacterized protein LOC131881125 [K00106; EC 1.17.1.4, 1.17.3.2]
- 131883888: xanthine dehydrogenase/oxidase-like [K00106; EC 1.17.1.4, 1.17.3.2]
- ry (131884106): xanthine dehydrogenase/oxidase-like [K00106; EC 1.17.1.4, 1.17.3.2]
- 131878999: peroxisomal acyl-coenzyme A oxidase 3-like [K00232; EC 1.3.3.6]
- ACOX1 (131879173): probable peroxisomal acyl-coenzyme A oxidase 1 [K00232; EC 1.3.3.6]
- 131886860: uncharacterized protein LOC131886860 [K00232; EC 1.3.3.6]
- 131887642: uncharacterized protein LOC131887642 [K00232; EC 1.3.3.6]
- 131884774: D-amino-acid oxidase [K00273; EC 1.4.3.3]
- 131879741: peroxisomal sarcosine oxidase-like [K00306; EC 1.5.3.1, 1.5.3.7]
- 131885400: N1-acetylpolyamine oxidase [K00308; EC 1.5.3.13]
- 131877456: phytanoyl-CoA hydroxylase [K00477; EC 1.14.11.18]
- 131889346: carnitine O-acetyltransferase [K00624; EC 2.3.1.7]
- Agxt (131882358): alanine-glyoxylate transaminase / serine-glyoxylate transaminase / serine-pyruvate transaminase [K00830; EC 2.6.1.44, 2.6.1.45, 2.6.1.51]
- 131878692: mevalonate kinase-like isoform X1 [K00869; EC 2.7.1.36]
- 131881572: malonyl-CoA decarboxylase, mitochondrial-like [K01578; EC 4.1.1.9]
- Amacr (131893608): alpha-methylacyl-CoA racemase [K01796; EC 5.1.99.4]
- 131884371: long-chain-fatty-acid--CoA ligase 4-like [K01897; EC 6.2.1.3]
- 131888358: long-chain-fatty-acid--CoA ligase 4-like [K01897; EC 6.2.1.3]
- 131892338: fatty acid CoA ligase Acsl3-like [K01897; EC 6.2.1.3]
- 131877434: catalase [K03781; EC 1.11.1.6]
- Sod2 (131881166): superoxide dismutase, Fe-Mn family [K04564; EC 1.15.1.1]
- ABCD (131888347): ATP-binding cassette, subfamily D (ALD), member 2 [K05676; EC 7.6.2.4]
- Pex2 (131891621): peroxin-2 [K06664; EC 2.3.2.27, 2.3.2.36]
- 131889073: peroxisomal trans-2-enoyl-CoA reductase [K07753; EC 1.3.1.38]
- 131879701: sterol carrier protein 2 [K08764; EC 2.3.1.176]
- Prx5 (131888550): peroxiredoxin 5 [K11187; EC 1.11.1.24]
- Hao (131892825): (S)-2-hydroxy-acid oxidase [K11517; EC 1.1.3.15]
- Hacl (131884062): 2-hydroxyacyl-CoA lyase [K12261; EC 4.1.2.63]
- Mfe2 (131879394): (3R)-3-hydroxyacyl-CoA dehydrogenase / 3a,7a,12a-trihydroxy-5b-cholest-24-enoyl-CoA hydratase / enoyl-CoA hydratase 2 [K12405; EC 1.1.1.-, 4.2.1.107, 4.2.1.119]
- 131882915: Delta3,5-Delta2,4-dienoyl-CoA isomerase [K12663; EC 5.3.3.21]
- Nos (131883546): nitric-oxide synthase, inducible [K13241; EC 1.14.13.39]
- 131890429: phosphomevalonate kinase [K13273; EC 2.7.4.2]
- 131883028: peroxiredoxin 1 [K13279; EC 1.11.1.24]
- 131889185: glutathione S-transferase kappa 1-like [K13299; EC 2.5.1.18]
- Pex16 (131877646): peroxin-16 [K13335]
- Pex3 (131877675): peroxin-3 [K13336]
- Pex19 (131889394): peroxin-19 [K13337]
- 131887004: peroxin-6 [K13339; EC 3.6.4.-]
- Pex5 (131888301): peroxin-5 [K13342]
- Pex14 (131882538): peroxin-14 [K13343]
- Pex13 (131888045): peroxin-13 [K13344]
- Pex12 (131889699): peroxin-12 [K13345]
- 131886040: peroxin-10 [K13346; EC 2.3.2.27]
- 131885324: peroxisomal membrane protein 2 [K13347]
- Pex11c (131878235): peroxin-11C [K13353]
- 131886004: solute carrier family 25 (peroxisomal adenine nucleotide transporter), member 17 [K13354]
- 131887720: acyl-coenzyme A diphosphatase NUDT19, mitochondrial [K13355; EC 3.6.1.77]
- 131889137: alcohol-forming fatty acyl-CoA reductase [K13356; EC 1.2.1.84]
